NDUFA11
Organism: Homo sapiens

Predicted complexes listed under this subunit:
SLC25A12, SLC2A1, NDUFA11, RAB18 [hu.MAP3]